One subsystem of AGORA2 Enterococcus faecalis ERR2221315, a genome-scale metabolic model of Enterococcus faecalis ERR2221315, version 2.01: 57 reactions and 28 genes.

- N-Acetyl-beta-D-mannosaminyl-1,4-N-acetyl-D- glucosaminyldiphosphoundecaprenol + 45 CDPglycerol <-> 45 CMP + 45 H+ + Prenol-45n teichoic acid in the cytosol. CDP-glycerol polyglycerophosphate glycerophosphotransferase, encoded by ERR2221315.contigs.RAST.CDS.2601 and unknown gene.
- 45 D-alanine + 45 ATP + Prenol-45n teichoic acid -> 45 AMP + 45 H2O + 45 Diphosphate + Prenol-45n teichoic acid-alanine substituted in the cytosol. D-alanine-polyphosphoribitol ligase, encoded by ERR2221315.contigs.RAST.CDS.357 and ERR2221315.contigs.RAST.CDS.356 and ERR2221315.contigs.RAST.CDS.358 and ERR2221315.contigs.RAST.CDS.355.
- Peptidoglycan polymer (n-1 subunits) + Prenol-45n teichoic acid-alanine substituted <-> glycerol teichoic acid (n=45), linked, D-ala substituted + Undecaprenyl phosphate in the cytosol. Teichoic acid D-alanine substituted export, encoded by ERR2221315.contigs.RAST.CDS.442 and ERR2221315.contigs.RAST.CDS.441.
- UDP-N-acetyl-alpha-D-glucosamine(2-) + Undecaprenyl phosphate -> UMP + Undecaprenyl diphospho N-acetyl-glucosamine in the cytosol. UDP-N-acetylglucosamine:undecaprenylphosphate N-acetylglucosamine -1-phosphate transferase (EC 2.7.8.33), encoded by ERR2221315.contigs.RAST.CDS.430.
- H2O + 30 UDP-N-acetyl-D-galactosamine(2-) + 30 UDPglucose <-> minor teichoic acid (acetylgalactosamine glucose phosphate, n=30) + 30 UDP + 30 UMP in the cytosol. Minor teichoic acid synthesis (n=30), no gene assigned.
- UDP-N-acetylmuramoyl-L-alanyl-gamma-D-glutamyl-L-lysyl-D-alanyl-D-alanine + Undecaprenyl phosphate -> Undecaprenyl-diphospho-N-acetylmuramoyl-L-alanyl-gamma-D-glutamyl-L-lysyl-D-alanyl-D-alanine + UMP in the cytosol. phospho-N-acetylmuramoyl-pentapeptide-transferase (gamma-glutamate) (EC 2.7.8.13), encoded by ERR2221315.contigs.RAST.CDS.557.
- Undecaprenyl-diphospho-N-acetylmuramoyl-L-alanyl-gamma-D-glutamyl-L-lysyl-D-alanyl-D-alanine + UDP-N-acetyl-alpha-D-glucosamine(2-) -> H+ + Undecaprenyl-diphospho-N-acetylmuramoyl-(N-acetylglucosamine)-L-alanyl-gamma-D-glutamyl-L-lysyl-D-alanyl-D-alanine + UDP in the cytosol. UDP-N-acetylglucosamine-N-acetylmuramyl-(pentapeptide)pyrophosphoryl-undecaprenol N-acetylglucosamine transferase (EC 2.4.1.227), encoded by ERR2221315.contigs.RAST.CDS.559.
- ATP + Ammonium + Undecaprenyl-diphospho-N-acetylmuramoyl-(N-acetylglucosamine)-L-alanyl-gamma-D-glutamyl-L-lysyl-D-alanyl-D-alanine -> ADP + H+ + phosphate + Undecaprenyl-diphospho-N-acetylmuramoyl-(N-acetylglucosamine)-L-alanyl-D-isoglutaminyl-L-lysyl-D-alanyl-D-alanine in the cytosol. glutamine synthetase (uaaGgla) (EC 6.3.1.2), encoded by ERR2221315.contigs.RAST.CDS.2589.
- Undecaprenyl phosphate + UDP-N-acetylmuramoyl-L-alanyl-D-glutamyl-meso-2,6-diaminopimeloyl-D-alanyl-D-alanine -> Undecaprenyl-diphospho-N-acetylmuramoyl-L-alanyl-D-glutamyl-meso-2,6-diaminopimeloyl-D-alanyl-D-alanine + UMP in the cytosol. phospho-N-acetylmuramoyl-pentapeptide-transferase (meso-2,6-diaminopimelate) (EC 2.7.8.13), encoded by ERR2221315.contigs.RAST.CDS.557.
- UDP-N-acetyl-alpha-D-glucosamine(2-) + Undecaprenyl-diphospho-N-acetylmuramoyl-L-alanyl-D-glutamyl-meso-2,6-diaminopimeloyl-D-alanyl-D-alanine -> H+ + Undecaprenyl-diphospho-N-acetylmuramoyl-(N-acetylglucosamine)-L-ala-D-glu-meso-2,6-diaminopimeloyl-D-ala-D-ala + UDP in the cytosol. UDP-N-acetylglucosamine-N-acetylmuramyl-(pentapeptide)pyrophosphoryl-undecaprenol N-acetylglucosamine transferase (EC 2.4.1.227), encoded by ERR2221315.contigs.RAST.CDS.559.
- ATP + Ammonium + Undecaprenyl-diphospho-N-acetylmuramoyl-(N-acetylglucosamine)-L-ala-D-glu-meso-2,6-diaminopimeloyl-D-ala-D-ala -> ADP + H+ + phosphate + Undecaprenyl-diphospho-N-acetylmuramoyl-(N-acetylglucosamine)-L-alanyl-D-glutaminyl-meso-2,6-diaminopimeloyl-D-alanyl-D-alanine in the cytosol. glutamine synthetase (uaagmda) (EC 6.3.1.2), encoded by ERR2221315.contigs.RAST.CDS.2589.
- Peptidoglycan polymer (n-1 subunits) + H+ + Undecaprenyl-diphospho-N-acetylmuramoyl-(N-acetylglucosamine)-L-ala-D-glu-meso-2,6-diaminopimeloyl-D-ala-D-ala -> Peptidoglycan polymer (n subunits) + CO2 + Undecaprenyl diphosphate in the cytosol. Peptidoglycan subunit synthesis, encoded by ERR2221315.contigs.RAST.CDS.1842 or ERR2221315.contigs.RAST.CDS.687 or ERR2221315.contigs.RAST.CDS.721.
- H2O + Undecaprenyl diphosphate -> H+ + phosphate + Undecaprenyl phosphate in the cytosol. undecaprenyl-diphosphatase (EC 3.6.1.27), encoded by ERR2221315.contigs.RAST.CDS.2352.
- Peptidoglycan polymer (n-1 subunits) + Prenol-45n teichoic acid-glucose substituted <-> glycerol teichoic acid (n=45), linked, glucose substituted + Undecaprenyl phosphate in the cytosol. Teichoic acid glucose substituted export, encoded by ERR2221315.contigs.RAST.CDS.441 and ERR2221315.contigs.RAST.CDS.442.
- Peptidoglycan polymer (n-1 subunits) + Prenol-45n teichoic acid <-> glycerol teichoic acid (n=45), linked, unsubstituted + Undecaprenyl phosphate in the cytosol. Teichoic acid unsubstituted export, encoded by ERR2221315.contigs.RAST.CDS.441 and ERR2221315.contigs.RAST.CDS.442.
- Prenol-45n teichoic acid + 45 UDPglucose <-> 45 H+ + Prenol-45n teichoic acid-glucose substituted + 45 UDP in the cytosol. Polyglycerol-phosphate alpha-glucosyltransferase, no gene assigned.
- Ethanolamine -> Acetaldehyde + Ammonium in the cytosol. Ethanolamine ammonia-lyase (EC 4.3.1.7), encoded by ERR2221315.contigs.RAST.CDS.1465 or ERR2221315.contigs.RAST.CDS.1466.
- Acetyl-CoA + D-Glucosamine 1-phosphate -> N-Acetyl-D-glucosamine 1-phosphate + CoA + H+ in the cytosol. glucosamine-1-phosphate N-acetyltransferase (EC 2.3.1.157), encoded by ERR2221315.contigs.RAST.CDS.965 and ERR2221315.contigs.RAST.CDS.965.
- ATP + Ammonium + Undecaprenyl-diphospho-N-acetylmuramoyl-(N-acetylglucosamine)-L-alanyl-D-glutamyl-L-lysyl-D-alanyl-D-alanine -> ADP + H+ + phosphate + Undecaprenyl-diphospho-N-acetylmuramoyl-(N-acetylglucosamine)-L-alanyl-D-glutaminyl-L-lysyl-D-alanyl-D-alanine in the cytosol. glutamine synthetase (uaaAgld) (EC 6.3.1.2), encoded by ERR2221315.contigs.RAST.CDS.2589.
- Glycerol 3-phosphate + fa6coa,Iso-C16:0 CoA Isohexadecanoyl-CoA <-> 1-hexadecanoyl-sn-glycerol 3-phosphate + CoA in the cytosol. Hexadecanoyl(palmitoyl)-glycerol-3-phosphate O-acyltransferase, encoded by ERR2221315.contigs.RAST.CDS.1454 and ERR2221315.contigs.RAST.CDS.1121.
- D-Glucosamine 1-phosphate <-> D-Glucosamine 6-phosphate in the cytosol. phosphoglucosamine mutase (EC 5.4.2.10), encoded by ERR2221315.contigs.RAST.CDS.724 or ERR2221315.contigs.RAST.CDS.2338 or ERR2221315.contigs.RAST.CDS.2584.
- Glycerol 3-phosphate + Stearoyl-CoA (n-C18:0CoA) -> 1-octadecanoyl-sn-glycerol 3-phosphate + CoA in the cytosol. Stearoyl-glycerol-3-phosphate O-acyltransferase, encoded by ERR2221315.contigs.RAST.CDS.1454 and ERR2221315.contigs.RAST.CDS.1121.
- Glycerol 3-phosphate + Tetradecanoyl-CoA (n-C14:0CoA) <-> 1-tetradecanoyl-sn-glycerol 3-phosphate + CoA in the cytosol. Tetradecanoyl-CoA(myristoyl)-glycerol-3-phosphate O-acyltransferase, encoded by ERR2221315.contigs.RAST.CDS.1454 and ERR2221315.contigs.RAST.CDS.1121.
- dTDP-4-dehydro-6-deoxy-alpha-D-glucose(2-) -> dTDP-4-dehydro-6-deoxy-L-mannose(2-) in the cytosol. DTDP-4-Dehydrorhamnose 3, 5-Epimerase (EC 5.1.3.13), encoded by ERR2221315.contigs.RAST.CDS.435.
- 24 CDPglycerol + Diglucosyl-1,2 dimyristoylglycerol <-> 24 CMP + 24 H+ + Myristoyllipoteichoic acid (n=24), linked, unsubstituted in the cytosol. myristoyl-lipoteichoic acid synthesis (n=24), linked, unsubstituted (EC 2.7.8.12), encoded by ERR2221315.contigs.RAST.CDS.2601.
- 24 D-alanine + 24 ATP + Myristoyllipoteichoic acid (n=24), linked, unsubstituted -> 24 AMP + 24 H2O + Myristoyllipoteichoic acid (n=24), linked, D-alanine substituted + 24 Diphosphate in the cytosol. Myristoyl-lipoteichoic acid synthesis n=24 unlinked D-alanine substituted, encoded by ERR2221315.contigs.RAST.CDS.358.
- Myristoyllipoteichoic acid (n=24), linked, unsubstituted + 24 UDP-N-acetyl-alpha-D-glucosamine(2-) <-> 24 H+ + Myristoyllipoteichoic acid (n=24), linked, N-acetyl-D-glucosamine + 24 UDP in the cytosol. myristoyl-lipoteichoic acid synthesis (n=24), linked, N-acetylglucosamine substituted (EC 2.7.8.-), encoded by ERR2221315.contigs.RAST.CDS.430.
- 24 CDPglycerol + Diglucosyl-1,2 dipalmitoylglycerol <-> 24 CMP + 24 H+ + Palmitoyllipoteichoic acid (n=24), linked, unsubstituted in the cytosol. palmitoyl-lipoteichoic acid synthesis (n=24), linked, unsubstituted (EC 2.7.8.12), encoded by ERR2221315.contigs.RAST.CDS.2601.
- 24 D-alanine + 24 ATP + Palmitoyllipoteichoic acid (n=24), linked, unsubstituted -> 24 AMP + 24 H2O + Palmitoyllipoteichoic acid (n=24), linked, D-alanine substituted + 24 Diphosphate in the cytosol. Palmitoyl-lipoteichoic acid synthesis n=24 unlinked D-alanine substituted, encoded by ERR2221315.contigs.RAST.CDS.358.
- Palmitoyllipoteichoic acid (n=24), linked, unsubstituted + 24 UDP-N-acetyl-alpha-D-glucosamine(2-) <-> 24 H+ + Palmitoyllipoteichoic acid (n=24), linked, N-acetyl-D-glucosamine + 24 UDP in the cytosol. palmitoyl-lipoteichoic acid synthesis (n=24), linked, N-acetylglucosamine substituted (EC 2.7.8.-), encoded by ERR2221315.contigs.RAST.CDS.430.
- 24 CDPglycerol + Diglucosyl-1,2 distearoylglycerol <-> 24 CMP + 24 H+ + Stearoyllipoteichoic acid (n=24), linked, unsubstituted in the cytosol. stearoyl-lipoteichoic acid synthesis (n=24), linked, unsubstituted (EC 2.7.8.12), encoded by ERR2221315.contigs.RAST.CDS.2601.
- 24 D-alanine + 24 ATP + Stearoyllipoteichoic acid (n=24), linked, unsubstituted -> 24 AMP + 24 H2O + 24 Diphosphate + Stearoyllipoteichoic acid (n=24), linked, D-alanine substituted in the cytosol. Stearoyl-lipoteichoic acid synthesis n=24 unlinked D-alanine substituted, encoded by ERR2221315.contigs.RAST.CDS.358.
- Stearoyllipoteichoic acid (n=24), linked, unsubstituted + 24 UDP-N-acetyl-alpha-D-glucosamine(2-) <-> 24 H+ + Stearoyllipoteichoic acid (n=24), linked, N-acetyl-D-glucosamine + 24 UDP in the cytosol. stearoyl-lipoteichoic acid synthesis (n=24), linked, N-acetylglucosamine substituted (EC 2.7.8.-), encoded by ERR2221315.contigs.RAST.CDS.430.
- 24 CDPglycerol + Diglucosyl-1,2 dianteisopentadecanoylglycerol <-> Anteisopentadecanoyllipoteichoic acid (n=24), linked, unsubstituted + 24 CMP + 24 H+ in the cytosol. anteisopentadecanoyl-lipoteichoic acid synthesis (n=24), linked, unsubstituted (EC 2.7.8.12), encoded by ERR2221315.contigs.RAST.CDS.2601.
- Anteisopentadecanoyllipoteichoic acid (n=24), linked, unsubstituted + 24 D-alanine + 24 ATP -> Anteisopentadecanoyllipoteichoic acid (n=24), linked, D-alanine substituted + 24 AMP + 24 H2O + 24 Diphosphate in the cytosol. Anteisopentadecanoyl-lipoteichoic acid synthesis n=24 unlinked D-alanine substituted, encoded by ERR2221315.contigs.RAST.CDS.358.
- Anteisopentadecanoyllipoteichoic acid (n=24), linked, unsubstituted + 24 UDP-N-acetyl-alpha-D-glucosamine(2-) <-> Anteisopentadecanoyllipoteichoic acid (n=24), linked, N-acetyl-D-glucosamine + 24 H+ + 24 UDP in the cytosol. anteisopentadecanoyl-lipoteichoic acid synthesis (n=24), linked, N-acetylglucosamine substituted (EC 2.7.8.-), encoded by ERR2221315.contigs.RAST.CDS.430.
- 24 CDPglycerol + Diglucosyl-1,2 dianteisoheptadecanoylglycerol <-> Anteisoheptadecanoyllipoteichoic acid (n=24), linked, unsubstituted + 24 CMP + 24 H+ in the cytosol. anteisoheptadecanoyl-lipoteichoic acid synthesis (n=24), linked, unsubstituted (EC 2.7.8.12), encoded by ERR2221315.contigs.RAST.CDS.2601.
- Anteisoheptadecanoyllipoteichoic acid (n=24), linked, unsubstituted + 24 D-alanine + 24 ATP -> Anteisoheptadecanoyllipoteichoic acid (n=24), linked, D-alanine substituted + 24 AMP + 24 H2O + 24 Diphosphate in the cytosol. Anteisoheptadecanoyl-lipoteichoic acid synthesis n=24 unlinked D-alanine substituted, encoded by ERR2221315.contigs.RAST.CDS.358.
- Anteisoheptadecanoyllipoteichoic acid (n=24), linked, unsubstituted + 24 UDP-N-acetyl-alpha-D-glucosamine(2-) <-> Anteisoheptadecanoyllipoteichoic acid (n=24), linked, N-acetyl-D-glucosamine + 24 H+ + 24 UDP in the cytosol. anteisoheptadecanoyl-lipoteichoic acid synthesis (n=24), linked, N-acetylglucosamine substituted (EC 2.7.8.-), encoded by ERR2221315.contigs.RAST.CDS.430.
- 24 CDPglycerol + Diglucosyl-1,2 diisotetradecanoylglycerol <-> 24 CMP + 24 H+ + Isotetradecanoyllipoteichoic acid (n=24), linked, unsubstituted in the cytosol. isotetradecanoyl-lipoteichoic acid synthesis (n=24), linked, unsubstituted (EC 2.7.8.12), encoded by ERR2221315.contigs.RAST.CDS.2601.
- 24 D-alanine + 24 ATP + Isotetradecanoyllipoteichoic acid (n=24), linked, unsubstituted -> 24 AMP + 24 H2O + Isotetradecanoyllipoteichoic acid (n=24), linked, D-alanine substituted + 24 Diphosphate in the cytosol. Isotetradecanoyl-lipoteichoic acid synthesis n=24 unlinked D-alanine substituted, encoded by ERR2221315.contigs.RAST.CDS.358.
- Isotetradecanoyllipoteichoic acid (n=24), linked, unsubstituted + 24 UDP-N-acetyl-alpha-D-glucosamine(2-) <-> 24 H+ + Isotetradecanoyllipoteichoic acid (n=24), linked, N-acetyl-D-glucosamine + 24 UDP in the cytosol. isotetradecanoyl-lipoteichoic acid synthesis (n=24), linked, N-acetylglucosamine substituted (EC 2.7.8.-), encoded by ERR2221315.contigs.RAST.CDS.430.
- 24 CDPglycerol + Diglucosyl-1,2 diisopentadecanoylglycerol <-> 24 CMP + 24 H+ + Isopentadecanoyllipoteichoic acid (n=24), linked, unsubstituted in the cytosol. isopentadecanoyl-lipoteichoic acid synthesis (n=24), linked, unsubstituted (EC 2.7.8.12), encoded by ERR2221315.contigs.RAST.CDS.2601.
- 24 D-alanine + 24 ATP + Isopentadecanoyllipoteichoic acid (n=24), linked, unsubstituted -> 24 AMP + 24 H2O + Isopentadecanoyllipoteichoic acid (n=24), linked, D-alanine substituted + 24 Diphosphate in the cytosol. Isopentadecanoyl-lipoteichoic acid synthesis n=24 unlinked D-alanine substituted, encoded by ERR2221315.contigs.RAST.CDS.358.
- Isopentadecanoyllipoteichoic acid (n=24), linked, unsubstituted + 24 UDP-N-acetyl-alpha-D-glucosamine(2-) <-> 24 H+ + Isopentadecanoyllipoteichoic acid (n=24), linked, N-acetyl-D-glucosamine + 24 UDP in the cytosol. isopentadecanoyl-lipoteichoic acid synthesis (n=24), linked, N-acetylglucosamine substituted (EC 2.7.8.-), encoded by ERR2221315.contigs.RAST.CDS.430.
- 24 CDPglycerol + Diglucosyl-1,2 diisohexadecanoylglycerol <-> 24 CMP + 24 H+ + Isohexadecanoyllipoteichoic acid (n=24), linked, unsubstituted in the cytosol. isohexadecanoyl-lipoteichoic acid synthesis (n=24), linked, unsubstituted (EC 2.7.8.12), encoded by ERR2221315.contigs.RAST.CDS.2601.
- 24 D-alanine + 24 ATP + Isohexadecanoyllipoteichoic acid (n=24), linked, unsubstituted -> 24 AMP + 24 H2O + Isohexadecanoyllipoteichoic acid (n=24), linked, D-alanine substituted + 24 Diphosphate in the cytosol. Isohexadecanoyl-lipoteichoic acid synthesis n=24 unlinked D-alanine substituted, encoded by ERR2221315.contigs.RAST.CDS.358.
- Isohexadecanoyllipoteichoic acid (n=24), linked, unsubstituted + 24 UDP-N-acetyl-alpha-D-glucosamine(2-) <-> 24 H+ + Isohexadecanoyllipoteichoic acid (n=24), linked, N-acetyl-D-glucosamine + 24 UDP in the cytosol. isohexadecanoyl-lipoteichoic acid synthesis (n=24), linked, N-acetylglucosamine substituted (EC 2.7.8.-), encoded by ERR2221315.contigs.RAST.CDS.430.
- 24 CDPglycerol + Diglucosyl-1,2 diisoheptadecanoylglycerol <-> 24 CMP + 24 H+ + Isoheptadecanoyllipoteichoic acid (n=24), linked, unsubstituted in the cytosol. isoheptadecanoyl-lipoteichoic acid synthesis (n=24), linked, unsubstituted (EC 2.7.8.12), encoded by ERR2221315.contigs.RAST.CDS.2601.
- 24 D-alanine + 24 ATP + Isoheptadecanoyllipoteichoic acid (n=24), linked, unsubstituted -> 24 AMP + 24 H2O + Isoheptadecanoyllipoteichoic acid (n=24), linked, D-alanine substituted + 24 Diphosphate in the cytosol. Isoheptadecanoyl-lipoteichoic acid synthesis n=24 unlinked D-alanine substituted, encoded by ERR2221315.contigs.RAST.CDS.358.
- Isoheptadecanoyllipoteichoic acid (n=24), linked, unsubstituted + 24 UDP-N-acetyl-alpha-D-glucosamine(2-) <-> 24 H+ + Isoheptadecanoyllipoteichoic acid (n=24), linked, N-acetyl-D-glucosamine + 24 UDP in the cytosol. isoheptadecanoyl-lipoteichoic acid synthesis (n=24), linked, N-acetylglucosamine substituted (EC 2.7.8.-), encoded by ERR2221315.contigs.RAST.CDS.430.
- H+ + NADPH + UDP-N-acetyl-3-O-(1-carboxyvinyl)-D-glucosamine -> NADP+ + UDP-N-acetylmuramate in the cytosol. UDP-N-acetylenolpyruvoylglucosamine reductase (EC 1.1.1.158), encoded by ERR2221315.contigs.RAST.CDS.370.
- L-alanine + ATP + UDP-N-acetylmuramate -> ADP + H+ + phosphate + UDP-N-acetylmuramoyl-L-alanine in the cytosol. UDP-N-acetylmuramoyl-L-alanine synthetase (EC 6.3.2.8), encoded by ERR2221315.contigs.RAST.CDS.2415.
- ATP + D-Glutamate + UDP-N-acetylmuramoyl-L-alanine -> ADP + H+ + phosphate + UDP-N-acetylmuramoyl-L-alanyl-D-glutamate in the cytosol. UDP-N-acetylmuramoyl-L-alanyl-D-glutamate synthetase (EC 6.3.2.9), encoded by ERR2221315.contigs.RAST.CDS.558.
- meso-2,6-Diaminoheptanedioate + ATP + UDP-N-acetylmuramoyl-L-alanyl-D-glutamate -> ADP + H+ + phosphate + UDP-N-acetylmuramoyl-L-alanyl-D-gamma-glutamyl-meso-2,6-diaminopimelate in the cytosol. UDP-N-acetylmuramoyl-L-alanyl-D-glutamyl-meso-2,6-diaminopimelate synthetase (EC 6.3.2.13), no gene assigned.
- D-Alanyl-D-alanine + ATP + UDP-N-acetylmuramoyl-L-alanyl-D-gamma-glutamyl-meso-2,6-diaminopimelate -> ADP + H+ + phosphate + UDP-N-acetylmuramoyl-L-alanyl-D-glutamyl-meso-2,6-diaminopimeloyl-D-alanyl-D-alanine in the cytosol. UDP-N-acetylmuramoyl-L-alanyl-D-glutamyl-meso-2,6-diaminopimeloyl-D-alanyl-D-alanine synthetase (EC 6.3.2.15), no gene assigned.
- Farnesyl diphosphate + 8 Isopentenyl diphosphate -> 8 Diphosphate + Undecaprenyl diphosphate in the cytosol. Undecaprenyl diphosphate synthase (EC 2.5.1.31), encoded by ERR2221315.contigs.RAST.CDS.1229.

Genes: ERR2221315.contigs.RAST.CDS.430, ERR2221315.contigs.RAST.CDS.357, ERR2221315.contigs.RAST.CDS.356, ERR2221315.contigs.RAST.CDS.358, ERR2221315.contigs.RAST.CDS.355, ERR2221315.contigs.RAST.CDS.2601, ERR2221315.contigs.RAST.CDS.1465, ERR2221315.contigs.RAST.CDS.1466, ERR2221315.contigs.RAST.CDS.965, ERR2221315.contigs.RAST.CDS.2589, ERR2221315.contigs.RAST.CDS.1454, ERR2221315.contigs.RAST.CDS.1121, ERR2221315.contigs.RAST.CDS.557, ERR2221315.contigs.RAST.CDS.1842, ERR2221315.contigs.RAST.CDS.687, ERR2221315.contigs.RAST.CDS.721, ERR2221315.contigs.RAST.CDS.724, ERR2221315.contigs.RAST.CDS.2338, ERR2221315.contigs.RAST.CDS.2584, ERR2221315.contigs.RAST.CDS.435, ERR2221315.contigs.RAST.CDS.442, ERR2221315.contigs.RAST.CDS.441, ERR2221315.contigs.RAST.CDS.559, ERR2221315.contigs.RAST.CDS.558, ERR2221315.contigs.RAST.CDS.2415, ERR2221315.contigs.RAST.CDS.370, ERR2221315.contigs.RAST.CDS.2352, ERR2221315.contigs.RAST.CDS.1229

Subsystem: Cell wall biosynthesis